1,2-propanediol degradation in Neoaquamicrobium microcysteis

Class: Polyol metabolism. Proteins placed by automatic annotation (unreviewed entries).

Member: acetate kinase (EC 2.7.2.1). Genes: ackA (FY036_00745, A0A5D4HD69)
  acetate + ATP = acetyl phosphate + ADP [RHEA:11352]
